Glutathione metabolism in Rhizobium metallidurans

Class: Sulfur metabolism. Proteins placed by automatic annotation (unreviewed entries).

Member: gamma-glutamyltransferase (EC 2.3.2.2); glutathione gamma-glutamate hydrolase (EC 3.4.19.13). Genes: GGQ67_002458 (A0A7W6GBA5)
  an N-terminal (5-L-glutamyl)-[peptide] + an alpha-amino acid = 5-L-glutamyl amino acid + an N-terminal L-alpha-aminoacyl-[peptide] [RHEA:23904]
  an S-substituted glutathione + H2O = an S-substituted L-cysteinylglycine + L-glutamate [RHEA:59468]
  glutathione + H2O = L-cysteinylglycine + L-glutamate [RHEA:28807]
